L-methionine biosynthesis via salvage pathway in Desulfosporosinus metallidurans

Class: Amino-acid biosynthesis. Proteins placed by automatic annotation (unreviewed entries).

Sub-pathway: L-methionine from S-methyl-5-thio-alpha-D-ribose 1-phosphate
Step 1 of 6: S-methyl-5-thioribose-1-phosphate isomerase (EC 5.3.1.23). Genes: mtnA (DSOL_0565, A0A1Q8R130)
  5-(methylsulfanyl)-alpha-D-ribose 1-phosphate = 5-(methylsulfanyl)-D-ribulose 1-phosphate [RHEA:19989]
